Carbohydrate metabolism > gluconeogenesis > pyruvate orthophosphate dikinase activity
Secale cereale, MapMan bin assignment (PLAZA 5.0)

Identifier: 3.10.2
Parent bin: Carbohydrate metabolism > gluconeogenesis
Child terms with annotated genes: Carbohydrate metabolism > gluconeogenesis > pyruvate orthophosphate dikinase activity > pyruvate orthophosphate dikinase (3); Carbohydrate metabolism > gluconeogenesis > pyruvate orthophosphate dikinase activity > regulatory pyruvate orthophosphate dikinase kinase (1)

Carbohydrate metabolism > gluconeogenesis > pyruvate orthophosphate dikinase activity > pyruvate orthophosphate dikinase (3):
GWHGASIY003326, GWHGASIY003345, GWHGASIY039677

Carbohydrate metabolism > gluconeogenesis > pyruvate orthophosphate dikinase activity > regulatory pyruvate orthophosphate dikinase kinase (1):
GWHGASIY007929
